Organism: Populus trichocarpa
Source: MapMan bin assignment (PLAZA 5.0)

Steroid sulphotransferase (3):
- LOC18102597 (cytosolic sulfotransferase 5-like)
- Potri.010G138450
- Potri.010G138501

Hydroxylase (2):
LOC7465435, LOC7484685

MapMan bin: Phytohormone action > brassinosteroid > conjugation and degradation
Identifier: 11.3.3
Parent bin: Phytohormone action > brassinosteroid
Child terms with annotated genes: Phytohormone action > brassinosteroid > conjugation and degradation > steroid sulphotransferase (3); Phytohormone action > brassinosteroid > conjugation and degradation > brassinosteroid hydroxylase (CYP72B) (2)
